Organism: Brassica rapa
Source: MapMan bin assignment (PLAZA 5.0)

Genes assigned to this bin (1):
- BraA09t39395Z

MapMan bin: Vesicle trafficking > post-Golgi trafficking > vesicle tethering > RAB5-RAB7-dependent pathway > RAB5 plant-specific effector (PUF2)
Identifier: 22.3.4.5.4
Parent bin: Vesicle trafficking > post-Golgi trafficking > vesicle tethering > RAB5-RAB7-dependent pathway
